GDP-D-rhamnose biosynthesis

Organism: Cucumis sativus
Source: Plant Reactome R-CSA-1119428

Inferred computationally, by protein orthology, from the curated rice pathway; names of forms and residue numbers follow that pathway's proteins.

Parent pathway: Carbohydrate metabolism

Steps:

Step 1. GDP-mannose 4,6-dehydratase
Reaction: GDP-Man [cytosol] => H2O [cytosol] + GDP-4-dehydro-6-deoxy-D-mannose [cytoplasm]
Catalyst: GDP-mannose 4,6-dehydratase [Golgi membrane], GDP-mannose 4,6-dehydratase activity (EC 4.2.1.47)
Where:
  GDP-Man = GDP-alpha-D-mannose(2-)
  GDP-4-dehydro-6-deoxy-D-mannose = GDP-4-dehydro-6-deoxy-alpha-D-mannose
  GDP-mannose 4,6-dehydratase = any of LOC101216154, LOC101208005, Homologues of UDP-glucuronate 4-epimerase (LOC_OS02G54890.1), Homologues of NAD dependent epimerase/dehydratase family protein (LOC_OS08G03570.1), LOC101215329, Homologues of UEL-1, LOC101214230, LOC101223178
  Homologues of UDP-glucuronate 4-epimerase (LOC_OS02G54890.1) = any of LOC101214888, LOC101217921
  Homologues of NAD dependent epimerase/dehydratase family protein (LOC_OS08G03570.1) = any of LOC101214131, LOC101207951
  Homologues of UEL-1 = any of LOC101214131, LOC101207951
Leads on, in another pathway, to: GDP-L-fucose synthase (in GDP-L-fucose biosynthesis I (from GDP-D-mannose))

Members (9): LOC101207951, LOC101208005, LOC101214131, LOC101214230, LOC101214888, LOC101215329, LOC101216154, LOC101217921, LOC101223178